One subsystem of AGORA2 Propionibacterium sp HGH0353, a genome-scale metabolic model of Propionibacterium sp HGH0353, version 2.01: 3 reactions and 1 gene.
Reactions are grouped by the subsystem they have in other AGORA2 strains.

1. Aminobutyraldehyde Dehydrogenase, EC 1.2.1.-, 1.2.1.19, 1.2.1.3
   4-Aminobutanal + H2O + NAD+ → 4-Aminobutanoate + 2 H+ + NADH  (cytoplasm)
   Genes: HMPREF1485_RS12860

2. 4-Aminobutyraldehyde:nad[c]+ oxidoreductase, EC 1.2.1.3
   4-Aminobutanal + H2O + NADP+ ⇌ 4-Aminobutanoate + 2 H+ + NADPH  (cytoplasm)
   Genes: HMPREF1485_RS12860

3. Beta-Aminopropion Aldehyde:NAD+ Oxidoreductase
   beta-Aminopropion aldehyde + H2O + NAD+ → beta-alanine + 2 H+ + NADH  (cytoplasm)
   Genes: HMPREF1485_RS12860

Subsystem: Beta-alanine metabolism